Pathway: Biosynthesis of unsaturated fatty acids - Ogataea parapolymorpha
KEGG pathway opa01040
Organism: Ogataea parapolymorpha (Eukaryotes > Fungi > Ascomycetes > Pichiomycetes)
Projected from a reference pathway through KEGG orthologs, so not all of it need apply to this organism.
Class: Metabolism > Lipid metabolism

[beta-Oxidation, peroxisome, VLCFA (module M00861, partly present)]
1. (6Z,9Z,12Z,15Z,18Z,21Z)-Tetracosahexaenoyl-CoA => (2E,6Z,9Z,12Z,15Z,18Z,21Z)-Tetracosaheptaenoyl-CoA. (6Z,9Z,12Z,15Z,18Z,21Z)-Tetracosahexaenoyl-CoA + Oxygen <=> (2E,6Z,9Z,12Z,15Z,18Z,21Z)-Tetracosaheptaenoyl-CoA + Hydrogen peroxide (R07934, EC 1.3.3.6). Catalysed by acyl-CoA oxidase: HPODL_01143.
2. (2E,6Z,9Z,12Z,15Z,18Z,21Z)-Tetracosaheptaenoyl-CoA => (3R,6Z,9Z,12Z,15Z,18Z,21Z)-3-Hydroxytetracosahexaenoyl-CoA. Reaction R07935. No gene is listed for this step.
3. (3R,6Z,9Z,12Z,15Z,18Z,21Z)-3-Hydroxytetracosahexaenoyl-CoA => (6Z,9Z,12Z,15Z,18Z,21Z)-3-Oxotetracosahexaenoyl-CoA. Reaction R07936. No gene is listed for this step.
4. (6Z,9Z,12Z,15Z,18Z,21Z)-3-Oxotetracosahexaenoyl-CoA => (4Z,7Z,10Z,13Z,16Z,19Z)-Docosahexaenoyl-CoA. (4Z,7Z,10Z,13Z,16Z,19Z)-Docosahexaenoyl-CoA + Acetyl-CoA <=> CoA + (6Z,9Z,12Z,15Z,18Z,21Z)-3-Oxotetracosahexaenoyl-CoA (R07937, EC 2.3.1.16). Catalysed by acetyl-CoA acyltransferase 1: HPODL_04502.
5. New starting compound: (6Z,9Z,12Z,15Z,18Z)-Tetracosapentaenoyl-CoA => (2E,6Z,9Z,12Z,15Z,18Z)-Tetracosahexaenoyl-CoA. (6Z,9Z,12Z,15Z,18Z)-Tetracosapentaenoyl-CoA + Oxygen <=> (2E,6Z,9Z,12Z,15Z,18Z)-Tetracosahexaenoyl-CoA + Hydrogen peroxide (R07950, EC 1.3.3.6). Catalysed by acyl-CoA oxidase: HPODL_01143.
6. (2E,6Z,9Z,12Z,15Z,18Z)-Tetracosahexaenoyl-CoA => (3R,6Z,9Z,12Z,15Z,18Z)-3-Hydroxytetracosapentaenoyl-CoA. Reaction R07951. No gene is listed for this step.
7. (3R,6Z,9Z,12Z,15Z,18Z)-3-Hydroxytetracosapentaenoyl-CoA => (6Z,9Z,12Z,15Z,18Z)-3-Oxotetracosapentaenoyl-CoA. Reaction R07952. No gene is listed for this step.
8. (6Z,9Z,12Z,15Z,18Z)-3-Oxotetracosapentaenoyl-CoA => (4Z,7Z,10Z,13Z,16Z)-Docosapentaenoyl-CoA. (4Z,7Z,10Z,13Z,16Z)-Docosapentaenoyl-CoA + Acetyl-CoA <=> CoA + (6Z,9Z,12Z,15Z,18Z)-3-Oxotetracosapentaenoyl-CoA (R07953, EC 2.3.1.16). Catalysed by acetyl-CoA acyltransferase 1: HPODL_04502.

[Further reactions]
  Palmitoyl-CoA => 3-Oxostearoyl-CoA + CO2 + CoA. Malonyl-CoA + Palmitoyl-CoA <=> 3-Oxostearoyl-CoA + CoA + CO2 (R07758, EC 2.3.1.199). Catalysed by fatty acid elongase 2: HPODL_01167; fatty acid elongase 3: HPODL_03697.
  3-Oxostearoyl-CoA + NADPH + H+ => NADP+ + 3-Hydroxyoctadecanoyl-CoA. 3-Oxostearoyl-CoA + NADPH + H+ <=> 3-Hydroxyoctadecanoyl-CoA + NADP+ (R07759, EC 1.1.1.330). Catalysed by 17beta-estradiol 17-dehydrogenase / very-long-chain 3-oxoacyl-CoA reductase: HPODL_05352.
  3-Hydroxyoctadecanoyl-CoA => (2E)-Octadecenoyl-CoA. 3-Hydroxyoctadecanoyl-CoA <=> (2E)-Octadecenoyl-CoA + H2O (R07760, EC 4.2.1.134). Catalysed by very-long-chain (3R)-3-hydroxyacyl-CoA dehydratase: HPODL_02239.
  NADPH + H+ + (2E)-Octadecenoyl-CoA => Stearoyl-CoA. (2E)-Octadecenoyl-CoA + NADPH + H+ <=> Stearoyl-CoA + NADP+ (R07761, EC 1.3.1.93). Catalysed by very-long-chain enoyl-CoA reductase: HPODL_01397.
  Stearoyl-CoA => Oleoyl-CoA. Stearoyl-CoA + 2 Ferrocytochrome b5 + Oxygen + 2 H+ <=> Oleoyl-CoA + 2 Ferricytochrome b5 + 2 H2O (R02222, EC 1.14.19.1). Catalysed by stearoyl-CoA desaturase (Delta-9 desaturase): HPODL_01464, HPODL_04741.
  Links Oleoyl-CoA and Linoleoyl-CoA. Oleoyl-CoA + 2 Ferrocytochrome b5 + Oxygen + 2 H+ <=> Linoleoyl-CoA + 2 Ferricytochrome b5 + 2 H2O (R11043, EC 1.14.19.6). Catalysed by omega-6 fatty acid desaturase / acyl-lipid omega-6 desaturase (Delta-12 desaturase): HPODL_03473.
  Links Linoleoyl-CoA and (9Z,12Z,15Z)-Octadecatrienoyl-CoA. Linoleoyl-CoA + 2 Ferrocytochrome b5 + Oxygen + 2 H+ <=> (9Z,12Z,15Z)-Octadecatrienoyl-CoA + 2 Ferricytochrome b5 + 2 H2O (R12205, EC 1.14.19.-). Catalysed by omega-3 fatty acid desaturase (Delta-15 desaturase): HPODL_03727.
  Palmitoyl-CoA => Palmitoleoyl-CoA. Palmitoyl-CoA + 2 Ferrocytochrome b5 + Oxygen + 2 H+ <=> Palmitoleoyl-CoA + 2 Ferricytochrome b5 + 2 H2O (R12173, EC 1.14.19.1). Catalysed by stearoyl-CoA desaturase (Delta-9 desaturase): HPODL_01464, HPODL_04741.

[Modules complete in this genome]
  Fatty acid elongation in endoplasmic reticulum (M00415)
